# RNA processing > organelle machinery > RNA modification > C-to-U RNA editing > PPR-type RNA editing factor activities > RNA editing factor (MEF11)

Organism: Populus trichocarpa
Source: MapMan bin assignment (PLAZA 5.0)

Genes assigned to this bin (1):
- LOC7498075 (pentatricopeptide repeat-containing protein At4g14850)

Identifier: 16.11.3.3.4.9
Parent bin: RNA processing > organelle machinery > RNA modification > C-to-U RNA editing > PPR-type RNA editing factor activities
